Glycolysis in Tenacibaculum adriaticum

Class: Carbohydrate degradation. Proteins placed by automatic annotation (unreviewed entries).

Sub-pathway: D-glyceraldehyde 3-phosphate and glycerone phosphate from D-glucose
Step 2 of 4: glucose-6-phosphate isomerase (EC 5.3.1.9). Genes: pgi (C7447_101296, A0A5S5DY43)
  alpha-D-glucose 6-phosphate = beta-D-fructose 6-phosphate [RHEA:11816]
Step 3 of 4: 6-phosphofructokinase (EC 2.7.1.11). Genes: pfkA (C7447_103268, A0A5S5DRT7)
  beta-D-fructose 6-phosphate + ATP = beta-D-fructose 1,6-bisphosphate + ADP + H(+) [RHEA:16109]
Step 4 of 4: fructose-bisphosphate aldolase (EC 4.1.2.13). Genes: C7447_101106 (A0A5S5DWS1)
  beta-D-fructose 1,6-bisphosphate = D-glyceraldehyde 3-phosphate + dihydroxyacetone phosphate [RHEA:14729]

Sub-pathway: D-glyceraldehyde 3-phosphate from glycerone phosphate
Step 1 of 1: triose-phosphate isomerase (EC 5.3.1.1). Genes: tpiA (C7447_103123, A0A5S5DPX9)
  D-glyceraldehyde 3-phosphate = dihydroxyacetone phosphate [RHEA:18585]

Sub-pathway: pyruvate from D-glyceraldehyde 3-phosphate
Step 2 of 5: phosphoglycerate kinase (EC 2.7.2.3). Genes: pgk (C7447_101287, A0A5S5DUR5)
  (2R)-3-phosphoglycerate + ATP = (2R)-3-phospho-glyceroyl phosphate + ADP [RHEA:14801]
Step 3 of 5: phosphoglycerate mutase (2,3-diphosphoglycerate-dependent) (EC 5.4.2.11); phosphoglycerate mutase (2,3-diphosphoglycerate-independent) (EC 5.4.2.12). Genes: gpmI (C7447_101744, A0A5S5DWM8)
  (2R)-2-phosphoglycerate = (2R)-3-phosphoglycerate [RHEA:15901]
Step 4 of 5: phosphopyruvate hydratase (EC 4.2.1.11). Genes: eno (C7447_103234, A0A5S5DST7)
  (2R)-2-phosphoglycerate = phosphoenolpyruvate + H2O [RHEA:10164]
Step 5 of 5: pyruvate kinase (EC 2.7.1.40). Genes: C7447_101185 (A0A5S5DUS4)
  pyruvate + ATP = phosphoenolpyruvate + ADP + H(+) [RHEA:18157]
